One subsystem of EMBL GEMs Rhodopseudomonas palustris BAL398, a genome-scale metabolic model of Rhodopseudomonas palustris BAL398: 9 reactions and 7 genes.
The model file names no subsystems; reactions are grouped by the subsystem or pathway that their identifiers have in BiGG, VMH, KEGG or MetaCyc, so a group may be only a fragment of its pathway.

1. Beta-D-Glucose-6-phosphate NADP+ 1-oxoreductase, EC 1.1.1.49
   NADP+ + Beta D glucose 6 phosphate → 6-phospho-D-glucono-1,5-lactone + H+ + NADPH  (cytosol)
   Genes: WP_044407640.1

2. Glucose 6-phosphate dehydrogenase, EC 1.1.1.49
   D-Glucose 6-phosphate + NADP+ ⇌ 6-phospho-D-glucono-1,5-lactone + H+ + NADPH  (cytosol)
   Genes: WP_044407640.1

3. 6-phosphogluconolactonase, EC 3.1.1.31
   6-phospho-D-glucono-1,5-lactone + H2O → 6-Phospho-D-gluconate + H+  (cytosol)
   Genes: WP_044407637.1

4. Phosphogluconate dehydrogenase, EC 1.1.1.44
   6-Phospho-D-gluconate + NADP+ → CO2 + NADPH + D-Ribulose 5-phosphate  (cytosol)
   Genes: WP_044407645.1

5. Ribulose 5-phosphate 3-epimerase, EC 5.1.3.1
   D-Ribulose 5-phosphate ⇌ D-Xylulose 5-phosphate  (cytosol)
   Genes: WP_044410439.1

6. Transketolase, EC 2.2.1.1
   Alpha-D-Ribose 5-phosphate + D-Xylulose 5-phosphate ⇌ Glyceraldehyde 3-phosphate + Sedoheptulose 7-phosphate  (cytosol)
   Genes: WP_044415879.1

7. Transaldolase, EC 2.2.1.2
   Glyceraldehyde 3-phosphate + Sedoheptulose 7-phosphate ⇌ D-Erythrose 4-phosphate + D-Fructose 6-phosphate  (cytosol)
   Genes: WP_044416988.1

8. Transketolase, EC 2.2.1.1
   D-Erythrose 4-phosphate + D-Xylulose 5-phosphate ⇌ D-Fructose 6-phosphate + Glyceraldehyde 3-phosphate  (cytosol)
   Genes: WP_044415879.1

9. Ribose-5-phosphate isomerase, EC 5.3.1.6
   Alpha-D-Ribose 5-phosphate ⇌ D-Ribulose 5-phosphate  (cytosol)
   Genes: WP_044416727.1

Genes: WP_044407640.1, WP_044407645.1, WP_044407637.1, WP_044410439.1, WP_044416727.1, WP_044416988.1, WP_044415879.1

Subsystem: Pentose phosphate pathway